ecModel (Yeast-Species-GEMs, ec_Lachancea_thermotolerans_GEM): Peroxisome
Organism: Lachancea thermotolerans
121 reactions and 16 genes.

- 3-oxooctadecanoyl-CoA + CoA → acetyl-CoA + palmitoyl-CoA in the peroxisome. acetyl-CoA C-acyltransferase (palmitoyl-CoA) (EC 2.3.1.16), encoded by C5DH19_LACTC.
- (R)-carnitine + acetyl-CoA → CoA + O-acetylcarnitine in the peroxisome. carnitine O-acetyltransferase (EC 2.3.1.7), encoded by C5DLT4_LACTC.
- oxygen + palmitoyl-CoA → hexadec-2-enoyl-CoA + hydrogen peroxide in the peroxisome. acyl-CoA oxidase (hexadecanoyl-CoA) (EC 1.3.3.6), encoded by C5DLM7_LACTC.
- AMP + diphosphate + palmitoyl-CoA → ATP + CoA + palmitate in the peroxisome. fatty-acid--CoA ligase (hexadecanoate) (reversible) (EC 6.2.1.3), encoded by C5DJ63_LACTC.
- ATP + CoA + palmitate → AMP + diphosphate + palmitoyl-CoA in the peroxisome. fatty-acid--CoA ligase (hexadecanoate) (EC 6.2.1.3), encoded by C5DJ63_LACTC.
- 3-oxohexacosanoyl-CoA + CoA → acetyl-CoA + tetracosanoyl-CoA in the peroxisome. acetyl-CoA C-acyltransferase (tetracosanoyl-CoA) (EC 2.3.1.16), encoded by C5DH19_LACTC.
- oxygen + tetracosanoyl-CoA → hydrogen peroxide + trans-tetracos-2-enoyl-CoA in the peroxisome. acyl-CoA oxidase (tetracosanoyl-CoA) (EC 1.3.3.6), encoded by C5DLM7_LACTC.
- 3-oxopalmitoyl-CoA + CoA → acetyl-CoA + myristoyl-CoA in the peroxisome. acetyl-CoA C-acyltransferase (myristoyl-CoA) (EC 2.3.1.16), encoded by C5DH19_LACTC.
- myristoyl-CoA + oxygen → hydrogen peroxide + trans-tetradec-2-enoyl-CoA in the peroxisome. acyl-CoA oxidase (tetradecanoyl-CoA) (EC 1.3.3.6), encoded by C5DLM7_LACTC.
- AMP + diphosphate + myristoyl-CoA → ATP + CoA + myristate in the peroxisome. fatty-acid--CoA ligase (tetradecanoate) (reversible) (EC 6.2.1.3), encoded by C5DJ63_LACTC.
- ATP + CoA + myristate → AMP + diphosphate + myristoyl-CoA in the peroxisome. fatty-acid--CoA ligase (tetradecanoate) (EC 6.2.1.3), encoded by C5DJ63_LACTC.
- 3-oxotetradecanoyl-CoA + CoA → acetyl-CoA + lauroyl-CoA in the peroxisome. acetyl-CoA C-acyltransferase (lauroyl-CoA) (EC 2.3.1.16), encoded by C5DH19_LACTC.
- lauroyl-CoA + oxygen → hydrogen peroxide + trans-dodec-2-enoyl-CoA in the peroxisome. acyl-CoA oxidase (dodecanoyl-CoA) (EC 1.3.3.6), encoded by C5DLM7_LACTC.
- AMP + diphosphate + lauroyl-CoA → ATP + CoA + laurate in the peroxisome. fatty-acid--CoA ligase (dodecanoate) (reversible) (EC 6.2.1.3), encoded by C5DJ63_LACTC.
- ATP + CoA + laurate → AMP + diphosphate + lauroyl-CoA in the peroxisome. fatty-acid--CoA ligase (dodecanoate) (EC 6.2.1.3), encoded by C5DJ63_LACTC.
- 3-oxodecanoyl-CoA + CoA → acetyl-CoA + octanoyl-CoA in the peroxisome. acetyl-CoA C-acyltransferase (octanoyl-CoA) (EC 2.3.1.16), encoded by C5DH19_LACTC.
- octanoyl-CoA + oxygen → hydrogen peroxide + trans-oct-2-enoyl-CoA in the peroxisome. acyl-CoA oxidase (octanoyl-CoA) (EC 1.3.3.6), encoded by C5DLM7_LACTC.
- AMP + diphosphate + octanoyl-CoA → ATP + CoA + octanoate in the peroxisome. fatty-acid--CoA ligase (octanoate) (reversible) (EC 6.2.1.3), encoded by C5DJ63_LACTC.
- ATP + CoA + octanoate → AMP + diphosphate + octanoyl-CoA in the peroxisome. fatty-acid--CoA ligase (octanoate) (EC 6.2.1.3), encoded by C5DJ63_LACTC.
- 3-oxolauroyl-CoA + CoA → acetyl-CoA + decanoyl-CoA in the peroxisome. acetyl-CoA C-acyltransferase (decanoyl-CoA) (EC 2.3.1.16), encoded by C5DH19_LACTC.
- decanoyl-CoA + oxygen → hydrogen peroxide + trans-dec-2-enoyl-CoA in the peroxisome. acyl-CoA oxidase (decanoyl-CoA) (EC 1.3.3.6), encoded by C5DLM7_LACTC.
- AMP + decanoyl-CoA + diphosphate → ATP + CoA + decanoate in the peroxisome. fatty-acid--CoA ligase (decanoate) (reversible) (EC 6.2.1.3), encoded by C5DJ63_LACTC.
- ATP + CoA + decanoate → AMP + decanoyl-CoA + diphosphate in the peroxisome. fatty-acid--CoA ligase (decanoate) (EC 6.2.1.3), encoded by C5DJ63_LACTC.
- glyoxylate + L-alanine → L-glycine + pyruvate in the cytoplasm. alanine glyoxylate aminotransferase (EC 2.6.1.44), encoded by C5DNN3_LACTC.
- CoA + O-acetylcarnitine → (R)-carnitine + acetyl-CoA in the mitochondrion. carnitine O-acetyltransferase (EC 2.3.1.7), encoded by C5DLT4_LACTC.
- H2O + NAD → AMP + 2 H+ + NMN in the peroxisome. NAD diphosphatase (EC 3.6.1.22), encoded by C5E2D9_LACTC.
- CoA + acetoacetyl-CoA → 2 acetyl-CoA in the peroxisome. acetyl-CoA C-acyltransferase (acetyl-CoA) (EC 2.3.1.16), encoded by C5DH19_LACTC.
- CoA + 3-oxohexanoyl-CoA → acetyl-CoA + butanoyl-CoA in the peroxisome. acetyl-CoA C-acyltransferase (butanoyl-CoA) (EC 2.3.1.16), encoded by C5DH19_LACTC.
- oxygen + butanoyl-CoA → hydrogen peroxide + but-2-enoyl-CoA in the peroxisome. acyl-CoA oxidase (butanoyl-CoA) (EC 1.3.3.6), encoded by C5DLM7_LACTC.
- CoA + 3-oxooctanoyl-CoA → acetyl-CoA + hexanoyl-CoA in the peroxisome. acetyl-CoA C-acyltransferase (hexanoyl-CoA) (EC 2.3.1.16), encoded by C5DH19_LACTC.
- oxygen + hexanoyl-CoA → hydrogen peroxide + trans-hex-2-enoyl-CoA in the peroxisome. acyl-CoA oxidase (hexanoyl-CoA) (EC 1.3.3.6), encoded by C5DLM7_LACTC.
- CoA + 3-oxoicosanoyl-CoA → acetyl-CoA + stearoyl-CoA in the peroxisome. acetyl-CoA C-acyltransferase (stearoyl-CoA) (EC 2.3.1.16), encoded by C5DH19_LACTC.
- oxygen + stearoyl-CoA → hydrogen peroxide + trans-octadec-2-enoyl-CoA in the peroxisome. acyl-CoA oxidase (octadecanoyl-CoA) (EC 1.3.3.6), encoded by C5DLM7_LACTC.
- AMP + diphosphate + stearoyl-CoA → ATP + CoA + stearate in the peroxisome. fatty-acid--CoA ligase (octadecanoate), peroxisome (reversible) (EC 6.2.1.3), encoded by C5DJ63_LACTC.
- ATP + CoA + stearate → AMP + diphosphate + stearoyl-CoA in the peroxisome. fatty-acid--CoA ligase (octadecanoate), peroxisome (EC 6.2.1.3), encoded by C5DJ63_LACTC.
- CoA + 3-oxodocosanoyl-CoA → acetyl-CoA + icosanoyl-CoA in the peroxisome. acetyl-CoA C-acyltransferase (icosanoyl-CoA) (EC 2.3.1.16), encoded by C5DH19_LACTC.
- oxygen + icosanoyl-CoA → hydrogen peroxide + trans-icos-2-enoyl-CoA in the peroxisome. acyl-CoA oxidase (icosanoyl-CoA) (EC 1.3.3.6), encoded by C5DLM7_LACTC.
- CoA + 3-oxotetracosanoyl-CoA → acetyl-CoA + docosanoyl-CoA in the peroxisome. acetyl-CoA C-acyltransferase (docosanoyl-CoA) (EC 2.3.1.16), encoded by C5DH19_LACTC.
- oxygen + docosanoyl-CoA → hydrogen peroxide + trans-docos-2-enoyl-CoA in the peroxisome. acyl-CoA oxidase (docosanoyl-CoA) (EC 1.3.3.6), encoded by C5DLM7_LACTC.
- CoA + 3-oxo-cis-hexadec-9-enoyl-CoA → acetyl-CoA + cis-tetradec-7-enoyl-CoA in the peroxisome. acetyl-CoA C-acyltransferase (cis-tetradec-7-enoyl-CoA) (EC 2.3.1.16), encoded by C5DH19_LACTC.
- oxygen + cis-tetradec-7-enoyl-CoA → hydrogen peroxide + trans-2,cis-7-tetradecadienoyl-CoA in the peroxisome. acyl-CoA oxidase (cis-tetradec-7-enoyl-CoA) (EC 1.3.3.6), encoded by C5DLM7_LACTC.
- CoA + 3-oxo-cis-tetradec-7-enoyl-CoA → acetyl-CoA + cis-dodec-5-enoyl-CoA in the peroxisome. acetyl-CoA C-acyltransferase (cis-dodec-5-enoyl-CoA) (EC 2.3.1.16), encoded by C5DH19_LACTC.
- oxygen + cis-dodec-5-enoyl-CoA → hydrogen peroxide + trans-2,cis-5-dodecadienoyl-CoA in the peroxisome. acyl-CoA oxidase (cis-dodec-5-enoyl-CoA) (EC 1.3.3.6), encoded by C5DLM7_LACTC.
- trans-2,cis-5-dodecadienoyl-CoA → trans-3,cis-5-dodecadienoyl-CoA in the peroxisome. delta3,delta2-enoyl-CoA isomerase (trans-2,cis-5-dodecadienoyl-CoA) (EC 5.3.3.8), encoded by C5DN92_LACTC.
- CoA + 3-oxo-cis-dodec-5-enoyl-CoA → acetyl-CoA + cis-dec-3-enoyl-CoA in the peroxisome. acetyl-CoA C-acyltransferase (cis-dec-3-enoyl-CoA) (EC 2.3.1.16), encoded by C5DH19_LACTC.
- cis-dec-3-enoyl-CoA → trans-dec-2-enoyl-CoA in the peroxisome. delta3,delta2-enoyl-CoA isomerase (cis-dec-3-enoyl-CoA) (EC 5.3.3.8), encoded by C5DN92_LACTC.
- CoA + 3-oxo-cis-octadec-9-enoyl-CoA → acetyl-CoA + cis-hexadec-7-enoyl-CoA in the peroxisome. acetyl-CoA C-acyltransferase (cis-hexadec-7-enoyl-CoA) (EC 2.3.1.16), encoded by C5DH19_LACTC.
- oxygen + cis-hexadec-7-enoyl-CoA → hydrogen peroxide + trans-2,cis-7-hexadecadienoyl-CoA in the peroxisome. acyl-CoA oxidase (cis-hexadec-7-enoyl-CoA) (EC 1.3.3.6), encoded by C5DLM7_LACTC.
- CoA + 3-oxo-cis-hexadec-7-enoyl-CoA → acetyl-CoA + cis-tetradec-5-enoyl-CoA in the peroxisome. acetyl-CoA C-acyltransferase (cis-tetradec-5-enoyl-CoA) (EC 2.3.1.16), encoded by C5DH19_LACTC.
- oxygen + cis-tetradec-5-enoyl-CoA → hydrogen peroxide + trans-2,cis-5-tetradecadienoyl-CoA in the peroxisome. acyl-CoA oxidase (cis-tetradec-5-enoyl-CoA) (EC 1.3.3.6), encoded by C5DLM7_LACTC.
- trans-2,cis-5-tetradecadienoyl-CoA → trans-3,cis-5-tetradecadienoyl-CoA in the peroxisome. delta3,delta2-enoyl-CoA isomerase (trans-2,cis-5-tetradecadienoyl-CoA) (EC 5.3.3.8), encoded by C5DN92_LACTC.
- CoA + 3-oxo-cis-tetradec-5-enoyl-CoA → acetyl-CoA + cis-dodec-3-enoyl-CoA in the peroxisome. acetyl-CoA C-acyltransferase (cis-dodec-3-enoyl-CoA) (EC 2.3.1.16), encoded by C5DH19_LACTC.
- cis-dodec-3-enoyl-CoA → trans-dodec-2-enoyl-CoA in the peroxisome. delta3,delta2-enoyl-CoA isomerase (cis-dodec-3-enoyl-CoA) (EC 5.3.3.8), encoded by C5DN92_LACTC.
- H+ + NADPH + trans-2,trans-4-dodecadienoyl-CoA → NADP(+) + trans-dodec-3-enoyl-CoA in the peroxisome. 2,4-dienoyl-CoA reductase (trans-2,trans-4-dodecadienoyl-CoA) (EC 1.3.1.34), encoded by C5DD21_LACTC.
- isocitrate + NADP(+) → pmet_r_0661 in the peroxisome. isocitrate dehydrogenase (NADP+), peroxisomal (arm), encoded by C5E3B7_LACTC or C5DFE6_LACTC.
- 4.7646e-06 prot_C5E3B7 [cytoplasm] + pmet_r_0661 [peroxisome] → 2-oxoglutarate [peroxisome] + CO2 [peroxisome] + NADPH [peroxisome]. isocitrate dehydrogenase (NADP+), peroxisomal (No1), encoded by C5E3B7_LACTC.
- 4.7646e-06 prot_C5DFE6 [cytoplasm] + pmet_r_0661 [peroxisome] → 2-oxoglutarate [peroxisome] + CO2 [peroxisome] + NADPH [peroxisome]. isocitrate dehydrogenase (NADP+), peroxisomal (No2), encoded by C5DFE6_LACTC.
- trans-dodec-3-enoyl-CoA → trans-dodec-2-enoyl-CoA in the peroxisome. delta3,delta2-enoyl-CoA isomerase (trans-dodec-3-enoyl-CoA) (EC 5.3.3.8), encoded by C5DN92_LACTC.
- H+ + NADPH + trans-2,trans-4-tetradecadienoyl-CoA → NADP(+) + trans-tetradec-3-enoyl-CoA in the peroxisome. 2,4-dienoyl-CoA reductase (trans-2,trans-4-tetradecadienoyl-CoA) (EC 1.3.1.34), encoded by C5DD21_LACTC.
- trans-tetradec-3-enoyl-CoA → trans-tetradec-2-enoyl-CoA in the peroxisome. delta3,delta2-enoyl-CoA isomerase (trans-tetradec-3-enoyl-CoA) (EC 5.3.3.8), encoded by C5DN92_LACTC.
- ATP [cytoplasm] + H2O [cytoplasm] + lauroyl-CoA [cytoplasm] → ADP [cytoplasm] + H+ [cytoplasm] + lauroyl-CoA [peroxisome] + phosphate [cytoplasm]. fatty acyl-CoA transport via ABC system (C12:0), encoded by C5DFI0_LACTC and C5DEZ0_LACTC.
- ATP [cytoplasm] + H2O [cytoplasm] + myristoyl-CoA [cytoplasm] → ADP [cytoplasm] + H+ [cytoplasm] + myristoyl-CoA [peroxisome] + phosphate [cytoplasm]. fatty acyl-CoA transport via ABC system (C14:0), encoded by C5DFI0_LACTC and C5DEZ0_LACTC.
- ATP [cytoplasm] + H2O [cytoplasm] + palmitoyl-CoA [cytoplasm] → ADP [cytoplasm] + H+ [cytoplasm] + palmitoyl-CoA [peroxisome] + phosphate [cytoplasm]. fatty acyl-CoA transport via ABC system (C16:0), encoded by C5DFI0_LACTC and C5DEZ0_LACTC.
- ATP [cytoplasm] + H2O [cytoplasm] + palmitoleoyl-CoA(4-) [cytoplasm] → ADP [cytoplasm] + H+ [cytoplasm] + phosphate [cytoplasm] + palmitoleoyl-CoA(4-) [peroxisome]. fatty acyl-CoA transport via ABC system (C16:1), encoded by C5DFI0_LACTC and C5DEZ0_LACTC.
- oxygen + palmitoleoyl-CoA(4-) → hydrogen peroxide + trans-2,cis-9-hexadecadienoyl-CoA in the peroxisome. acyl-CoA oxidase (palmitoleoyl-CoA) (EC 1.3.3.6), encoded by C5DLM7_LACTC.
- AMP + diphosphate + palmitoleoyl-CoA(4-) → ATP + CoA + palmitoleate in the peroxisome. fatty-acid--CoA ligase (hexadecenoate), peroxisome (reversible) (EC 6.2.1.3), encoded by C5DJ63_LACTC.
- ATP + CoA + palmitoleate → AMP + diphosphate + palmitoleoyl-CoA(4-) in the peroxisome. fatty-acid--CoA ligase (hexadecenoate), peroxisome (EC 6.2.1.3), encoded by C5DJ63_LACTC.
- ATP [cytoplasm] + H2O [cytoplasm] + stearoyl-CoA [cytoplasm] → ADP [cytoplasm] + H+ [cytoplasm] + phosphate [cytoplasm] + stearoyl-CoA [peroxisome]. fatty acyl-CoA transport via ABC system (C18:0), encoded by C5DFI0_LACTC and C5DEZ0_LACTC.
- ATP [cytoplasm] + H2O [cytoplasm] + oleoyl-CoA [cytoplasm] → ADP [cytoplasm] + H+ [cytoplasm] + oleoyl-CoA [peroxisome] + phosphate [cytoplasm]. fatty acyl-CoA transport via ABC system (C18:1), encoded by C5DFI0_LACTC and C5DEZ0_LACTC.
- oleoyl-CoA + oxygen → hydrogen peroxide + trans-2,cis-9-octadecadienoyl-CoA in the peroxisome. acyl-CoA oxidase (oleoyl-CoA) (EC 1.3.3.6), encoded by C5DLM7_LACTC.
- AMP + diphosphate + oleoyl-CoA → ATP + CoA + oleate in the peroxisome. fatty-acid--CoA ligase (octadecenoate), peroxisome (reversible) (EC 6.2.1.3), encoded by C5DJ63_LACTC.
- ATP + CoA + oleate → AMP + diphosphate + oleoyl-CoA in the peroxisome. fatty-acid--CoA ligase (octadecenoate), peroxisome (EC 6.2.1.3), encoded by C5DJ63_LACTC.
- ATP [cytoplasm] + H2O [cytoplasm] + icosanoyl-CoA [cytoplasm] → ADP [cytoplasm] + H+ [cytoplasm] + phosphate [cytoplasm] + icosanoyl-CoA [peroxisome]. fatty acyl-CoA transport via ABC system (C20:0), encoded by C5DFI0_LACTC and C5DEZ0_LACTC.
- ATP [cytoplasm] + H2O [cytoplasm] + docosanoyl-CoA [cytoplasm] → ADP [cytoplasm] + H+ [cytoplasm] + phosphate [cytoplasm] + docosanoyl-CoA [peroxisome]. fatty acyl-CoA transport via ABC system (C22:0), encoded by C5DFI0_LACTC and C5DEZ0_LACTC.
- ATP [cytoplasm] + H2O [cytoplasm] + tetracosanoyl-CoA [cytoplasm] → ADP [cytoplasm] + H+ [cytoplasm] + phosphate [cytoplasm] + tetracosanoyl-CoA [peroxisome]. fatty acyl-CoA transport via ABC system (C24:0), encoded by C5DFI0_LACTC and C5DEZ0_LACTC.
- ATP [cytoplasm] + H2O [cytoplasm] + hexacosanoyl-CoA [cytoplasm] → ADP [cytoplasm] + H+ [cytoplasm] + hexacosanoyl-CoA [peroxisome] + phosphate [cytoplasm]. fatty acyl-CoA transport via ABC system (C26:0), encoded by C5DFI0_LACTC and C5DEZ0_LACTC.
- hexacosanoyl-CoA + oxygen → hydrogen peroxide + trans-hexacos-2-enoyl-CoA in the peroxisome. acyl-CoA oxidase (hexacosanoyl-CoA) (EC 1.3.3.6), encoded by C5DLM7_LACTC.
- 2 hydrogen peroxide + 2.2222e-09 prot_C5DLD8 → 2 H2O + oxygen in the cytoplasm. catalase (No1), encoded by C5DLD8_LACTC.
- 2 hydrogen peroxide [peroxisome] + 1.2346e-07 prot_C5DID4 [cytoplasm] → 2 H2O [peroxisome] + oxygen [peroxisome]. catalase (No1), encoded by C5DID4_LACTC.
- isocitrate + NADP(+) → pmet_r_0659 in the cytoplasm. isocitrate dehydrogenase (NADP) (arm), encoded by C5E3B7_LACTC or C5DFE6_LACTC.
- pmet_r_0659 + 4.7646e-06 prot_C5E3B7 → 2-oxoglutarate + CO2 + NADPH in the cytoplasm. isocitrate dehydrogenase (NADP) (No1), encoded by C5E3B7_LACTC.
- pmet_r_0659 + 4.7646e-06 prot_C5DFE6 → 2-oxoglutarate + CO2 + NADPH in the cytoplasm. isocitrate dehydrogenase (NADP) (No2), encoded by C5DFE6_LACTC.
- (R)-mevalonate + ATP + 1.2684e-05 prot_C5DF50 → (R)-5-phosphomevalonic acid + ADP + H+ in the cytoplasm. mevalonate kinase (atp) (No1), encoded by C5DF50_LACTC.
- (R)-mevalonate + CTP + 1.2684e-05 prot_C5DF50 → (R)-5-phosphomevalonic acid + CDP + H+ in the cytoplasm. mevalonate kinase (ctp) (No1), encoded by C5DF50_LACTC.
- (R)-mevalonate + GTP + 1.2684e-05 prot_C5DF50 → (R)-5-phosphomevalonic acid + GDP + H+ in the cytoplasm. mevalonate kinase (gtp) (No1), encoded by C5DF50_LACTC.
- (R)-mevalonate + UTP + 1.2684e-05 prot_C5DF50 → (R)-5-phosphomevalonic acid + H+ + UDP in the cytoplasm. mevalonate kinase (UTP) (No1), encoded by C5DF50_LACTC.
- isocitrate + NADP(+) → pmet_r_2131 in the mitochondrion. isocitrate dehydrogenase (arm), encoded by C5E3B7_LACTC or C5DFE6_LACTC.
- 4.7646e-06 prot_C5E3B7 [cytoplasm] + pmet_r_2131 [mitochondrion] → 2-oxoglutarate [mitochondrion] + CO2 [mitochondrion] + NADPH [mitochondrion]. isocitrate dehydrogenase (No1), encoded by C5E3B7_LACTC.
- 4.7646e-06 prot_C5DFE6 [cytoplasm] + pmet_r_2131 [mitochondrion] → 2-oxoglutarate [mitochondrion] + CO2 [mitochondrion] + NADPH [mitochondrion]. isocitrate dehydrogenase (No2), encoded by C5DFE6_LACTC.
- CoA + ATP + laurate → lauroyl-CoA + AMP + diphosphate in the endoplasmic reticulum membrane. fatty-acid--CoA ligase (dodecanoate), ER membrane (EC 6.2.1.3), encoded by C5DIN6_LACTC.
- lauroyl-CoA + AMP + diphosphate → CoA + ATP + laurate in the endoplasmic reticulum membrane. fatty-acid--CoA ligase (dodecanoate), ER membrane (reversible) (EC 6.2.1.3), encoded by C5DIN6_LACTC.
- CoA + ATP + myristate → myristoyl-CoA + AMP + diphosphate in the endoplasmic reticulum membrane. fatty-acid--CoA ligase (tetradecanoate), ER membrane (EC 6.2.1.3), encoded by C5DIN6_LACTC.
- myristoyl-CoA + AMP + diphosphate → CoA + ATP + myristate in the endoplasmic reticulum membrane. fatty-acid--CoA ligase (tetradecanoate), ER membrane (reversible) (EC 6.2.1.3), encoded by C5DIN6_LACTC.
- CoA + ATP + palmitate → palmitoyl-CoA + AMP + diphosphate in the endoplasmic reticulum membrane. fatty-acid--CoA ligase (hexadecanoate), ER membrane (EC 6.2.1.3), encoded by C5DIN6_LACTC.
- palmitoyl-CoA + AMP + diphosphate → CoA + ATP + palmitate in the endoplasmic reticulum membrane. fatty-acid--CoA ligase (hexadecanoate), ER membrane (reversible) (EC 6.2.1.3), encoded by C5DIN6_LACTC.
- CoA + ATP + palmitoleate → palmitoleoyl-CoA(4-) + AMP + diphosphate in the endoplasmic reticulum membrane. fatty-acid--CoA ligase (hexadecenoate), ER membrane (EC 6.2.1.3), encoded by C5DIN6_LACTC.
- palmitoleoyl-CoA(4-) + AMP + diphosphate → CoA + ATP + palmitoleate in the endoplasmic reticulum membrane. fatty-acid--CoA ligase (hexadecenoate), ER membrane (reversible) (EC 6.2.1.3), encoded by C5DIN6_LACTC.
- CoA + ATP + stearate → stearoyl-CoA + AMP + diphosphate in the endoplasmic reticulum membrane. fatty-acid--CoA ligase (octadecanoate), ER membrane (EC 6.2.1.3), encoded by C5DIN6_LACTC.
- stearoyl-CoA + AMP + diphosphate → CoA + ATP + stearate in the endoplasmic reticulum membrane. fatty-acid--CoA ligase (octadecanoate), ER membrane (reversible) (EC 6.2.1.3), encoded by C5DIN6_LACTC.
- CoA + ATP + oleate → oleoyl-CoA + AMP + diphosphate in the endoplasmic reticulum membrane. fatty-acid--CoA ligase (octadecenoate), ER membrane (EC 6.2.1.3), encoded by C5DIN6_LACTC.
- oleoyl-CoA + AMP + diphosphate → CoA + ATP + oleate in the endoplasmic reticulum membrane. fatty-acid--CoA ligase (octadecenoate), ER membrane (reversible) (EC 6.2.1.3), encoded by C5DIN6_LACTC.
- CoA + ATP + laurate → diphosphate + AMP + lauroyl-CoA in the lipid particle. fatty-acid--CoA ligase (dodecanoate), lipid particle (EC 6.2.1.3), encoded by C5DIN6_LACTC.
- diphosphate + AMP + lauroyl-CoA → CoA + ATP + laurate in the lipid particle. fatty-acid--CoA ligase (dodecanoate), lipid particle (reversible) (EC 6.2.1.3), encoded by C5DIN6_LACTC.
- CoA + ATP + myristate → diphosphate + AMP + myristoyl-CoA in the lipid particle. fatty-acid--CoA ligase (tetradecanoate), lipid particle (EC 6.2.1.3), encoded by C5DIN6_LACTC.
- diphosphate + AMP + myristoyl-CoA → CoA + ATP + myristate in the lipid particle. fatty-acid--CoA ligase (tetradecanoate), lipid particle (reversible) (EC 6.2.1.3), encoded by C5DIN6_LACTC.
- CoA + ATP + palmitate → diphosphate + AMP + palmitoyl-CoA in the lipid particle. fatty-acid--CoA ligase (hexadecanoate), lipid particle (EC 6.2.1.3), encoded by C5DIN6_LACTC.
- diphosphate + AMP + palmitoyl-CoA → CoA + ATP + palmitate in the lipid particle. fatty-acid--CoA ligase (hexadecanoate), lipid particle (reversible) (EC 6.2.1.3), encoded by C5DIN6_LACTC.
- CoA + ATP + palmitoleate → diphosphate + AMP + palmitoleoyl-CoA(4-) in the lipid particle. fatty-acid--CoA ligase (hexadecenoate), lipid particle (EC 6.2.1.3), encoded by C5DIN6_LACTC.
- diphosphate + AMP + palmitoleoyl-CoA(4-) → CoA + ATP + palmitoleate in the lipid particle. fatty-acid--CoA ligase (hexadecenoate), lipid particle (reversible) (EC 6.2.1.3), encoded by C5DIN6_LACTC.
- CoA + ATP + stearate → diphosphate + AMP + stearoyl-CoA in the lipid particle. fatty-acid--CoA ligase (octadecanoate), lipid particle (EC 6.2.1.3), encoded by C5DIN6_LACTC.
- diphosphate + AMP + stearoyl-CoA → CoA + ATP + stearate in the lipid particle. fatty-acid--CoA ligase (octadecanoate), lipid particle (reversible) (EC 6.2.1.3), encoded by C5DIN6_LACTC.
- CoA + ATP + oleate → diphosphate + AMP + oleoyl-CoA in the lipid particle. fatty-acid--CoA ligase (octadecenoate), lipid particle (EC 6.2.1.3), encoded by C5DIN6_LACTC.
- diphosphate + AMP + oleoyl-CoA → CoA + ATP + oleate in the lipid particle. fatty-acid--CoA ligase (octadecenoate), lipid particle (reversible) (EC 6.2.1.3), encoded by C5DIN6_LACTC.
- ATP + CoA + arachidate → AMP + diphosphate + icosanoyl-CoA in the cell envelope. fatty-acid--CoA ligase (arachidate), cell envelope (EC 6.2.1.3), encoded by C5DIN6_LACTC.
- AMP + diphosphate + icosanoyl-CoA → ATP + CoA + arachidate in the cell envelope. fatty-acid--CoA ligase (arachidate), cell envelope (reversible) (EC 6.2.1.3), encoded by C5DIN6_LACTC.
- ATP + CoA + behenate → AMP + diphosphate + docosanoyl-CoA in the cell envelope. fatty-acid--CoA ligase (behenate), cell envelope (EC 6.2.1.3), encoded by C5DIN6_LACTC.
- AMP + diphosphate + docosanoyl-CoA → ATP + CoA + behenate in the cell envelope. fatty-acid--CoA ligase (behenate), cell envelope (reversible) (EC 6.2.1.3), encoded by C5DIN6_LACTC.
- ATP + CoA + lignoceric acid → AMP + diphosphate + tetracosanoyl-CoA in the cell envelope. fatty-acid--CoA ligase (lignoceric acid), cell envelope (EC 6.2.1.3), encoded by C5DIN6_LACTC.
- AMP + diphosphate + tetracosanoyl-CoA → ATP + CoA + lignoceric acid in the cell envelope. fatty-acid--CoA ligase (lignoceric acid), cell envelope (reversible) (EC 6.2.1.3), encoded by C5DIN6_LACTC.
- ATP + CoA + cerotic acid → AMP + diphosphate + hexacosanoyl-CoA in the cell envelope. fatty-acid--CoA ligase (cerotic acid), cell envelope (EC 6.2.1.3), encoded by C5DIN6_LACTC.
- AMP + diphosphate + hexacosanoyl-CoA → ATP + CoA + cerotic acid in the cell envelope. fatty-acid--CoA ligase (cerotic acid), cell envelope (reversible) (EC 6.2.1.3), encoded by C5DIN6_LACTC.